EMBL GEMs Halomonas halodenitrificans DSM 735: Vitamins and Cofactor Biosynthesis
Organism: Halomonas halodenitrificans DSM 735
3 reactions and 3 genes.
The model file names no subsystems; reactions are grouped by the subsystem or pathway that their identifiers have in BiGG, VMH, KEGG or MetaCyc, so a group may be only a fragment of its pathway.

1. Acyl Carrier Protein Synthase, EC 3.6.1.-
   CoA + H2O => 2 H+ + Pantetheine 4'-phosphate + Adenosine 3',5'-bisphosphate  (cytosol)
   Genes: WP_027961513.1

2. 5,10-methylenetetrahydrofolate reductase (FADH2), EC 1.7.99.5
   FADH2 + H+ + 5,10-Methylenetetrahydrofolate => 5-Methyltetrahydrofolate + FAD  (cytosol)
   Genes: WP_027961562.1

3. Phosphopantothenate-cysteine ligase, EC 6.3.2.5
   D-4'-Phosphopantothenate + CTP + L-Cysteine => N-((R)-4-Phosphopantothenoyl)-L-cysteine + CDP + H+ + Phosphate  (cytosol)
   Genes: WP_027960362.1

Genes: WP_027961513.1, WP_027961562.1, WP_027960362.1